2027290.27 (emmamglass/ProbioticsAndWomensHealth): Folate biosynthesis
Organism: Providencia huaxiensis
17 reactions and 24 genes.
The model file names no subsystems; reactions are grouped by the subsystem or pathway that their identifiers have in BiGG, VMH, KEGG or MetaCyc, so a group may be only a fragment of its pathway.
Gene identifiers with a prefix, such as hco:LOKO_02855, appear to be sequence matches in KEGG and can belong to other species.

1. Aminodeoxychorismate Synthase (rxn20499_c), EC 2.6.1.85
   Chorismate + L-Glutamine <=> ADC + L-Glutamate  (cytosol)
   Genes: hco:LOKO_02855 or prq:CYG50_04500 or rha:RHA1_ro06665 or prq:CYG50_14470

2. 7,8-dihydrofolate synthetase (rxn19488_c), EC 6.3.2.12, 6.3.2.17
   ATP + L-Glutamate + Dihydropteroate => ADP + Phosphate + H+ + Dihydrofolate  (cytosol)
   Genes: prq:CYG50_02590

3. Aminodeoxychorismate Lyase (rxn19071_c), EC 4.1.3.38
   ADC => Pyruvate + H+ + ABEE  (cytosol)
   Genes: prq:CYG50_03240

4. (2-amino-4-hydroxy-7,8-dihydropteridin-6-yl)methyl-diphosphate:4-aminobenzoate 2-amino-4-hydroxydihydropteridine-6-methenyltransferase (rxn30380_c), EC 2.5.1.15
   ABEE + 2-Amino-4-hydroxy-6-hydroxymethyl-7-8-dihydropteridinediphosphate => Dihydropteroate + PPi  (cytosol)
   Genes: prq:CYG50_18170 or ecoo:ECRM13514_5838 or kpm:KPHS_p300670 or esl:O3K_00495 or ecle:ECNIH2_24645 or eun:pUMNK88_135 or prg:RB151_016360 or ecoo:ECRM13514_5831

5. 2-Amino-4-hydroxy-6-hydroxymethyl-7,8-dihydropteridine:4- (rxn30369_c), EC 2.5.1.15
   ABEE + 6-hydroxymethyl dihydropterin <=> H2O + Dihydropteroate  (cytosol)
   Genes: prq:CYG50_18170 or ecoo:ECRM13514_5838 or kpm:KPHS_p300670 or esl:O3K_00495 or ecle:ECNIH2_24645 or eun:pUMNK88_135 or prg:RB151_016360 or ecoo:ECRM13514_5831

6. Gtp 8,9-Hydrolase (rxn00302_c), EC 3.5.4.16
   H2O + GTP => Formamidopyrimidine nucleoside triphosphate + H+  (cytosol)
   Genes: euu:ADJ67_04210 or prq:CYG50_09965

7. Formamidopyrimidine Nucleoside Triphosphate Amidohydrolase (rxn03419_c), EC 3.5.4.16
   H2O + Formamidopyrimidine nucleoside triphosphate <=> 2,5-Diaminopyrimidine nucleoside triphosphate + Formate + H+  (cytosol)
   Genes: euu:ADJ67_04210 or prq:CYG50_09965

8. 2,5-Diaminopyrimidine Nucleoside Triphosphate Mutase (rxn03421_c), EC 3.5.4.16
   2,5-Diaminopyrimidine nucleoside triphosphate <=> 2,5-Diamino-6-(5'-triphosphoryl-3',4'-trihydroxy-2'-oxopentyl)- amino-4-oxopyrimidine  (cytosol)
   Genes: euu:ADJ67_04210 or prq:CYG50_09965

9. 2-Amino-4-Hydroxy-6-(Erythro-1,2,3-Trihydroxypropyl) Dihydropteridine Triphosphate Hydrolase (rxn03174_c), EC 3.5.4.16
   2,5-Diamino-6-(5'-triphosphoryl-3',4'-trihydroxy-2'-oxopentyl)- amino-4-oxopyrimidine => H2O + 7,8-Dihydroneopterin 3'-triphosphate  (cytosol)
   Genes: euu:ADJ67_04210 or prq:CYG50_09965

10. 2-Amino-4-Hydroxy-6-(Erythro-1,2,3-Trihydroxypropyl) Dihydropteridine Triphosphate Lyase (rxn02986_c), EC 4.2.3.12
   7,8-Dihydroneopterin 3'-triphosphate <=> Triphosphate + 6-Pyruvoyltetrahydropterin  (cytosol)
   Genes: prq:CYG50_20990

11. 7,8-Dihydroneopterin 3'-Triphosphate Acetaldehyde-Lyase (6-Carboxy-5,6,7,8-Tetrahydropterin And Triphosphate-Forming) (rxn16806_c), EC 4.1.2.50
   H2O + 7,8-Dihydroneopterin 3'-triphosphate <=> 2-amino-4-oxo-3,4,5,6,7,8-hexahydropteridine-6-carboxylate + H+ + Acetaldehyde + Triphosphate  (cytosol)
   Genes: prq:CYG50_20990

12. 2-Amino-4-Hydroxy-6-(Erythro-1,2,3-Trihydroxypropyl) Dihydropteridine Triphosphate Phosphohydrolase (Alkaline Optimum) (rxn03167_c), EC 3.1.3.1
   3 H2O + 7,8-Dihydroneopterin 3'-triphosphate => 3 Phosphate + 2 H+ + Dihydroneopterin  (cytosol)
   Genes: prq:CYG50_13035 or llm:llmg_1854

13. Dihydroneopterin Aldolase (rxn30368_c), EC 4.1.2.25
   Dihydroneopterin <=> Glycolaldehyde + 6-hydroxymethyl dihydropterin  (cytosol)
   Genes: prq:CYG50_20390

14. 2-amino-4-hydroxy-6-hydroxymethyldihydropteridine diphosphokinase (rxn30396_c), EC 2.7.6.3
   ATP + 6-hydroxymethyl dihydropterin <=> AMP + 2 H+ + 2-Amino-4-hydroxy-6-hydroxymethyl-7-8-dihydropteridinediphosphate  (cytosol)
   Genes: prq:CYG50_21370

15. Dihydroneopterin triphosphate pyrophosphatase (rxn03173_c), EC 3.6.1.-, 3.6.1.67
   H2O + 7,8-Dihydroneopterin 3'-triphosphate => Dihydroneopterin phosphate + PPi + H+  (cytosol)
   Genes: prq:CYG50_06410

16. 7-carboxy-7-carbaguanine:ammonia ligase (ADP-forming) (rxn16824_c), EC 6.3.4.20
   2-amino-4-oxo-4,7-dihydro-3H-pyrrolo[2,3-d]pyrimidine-5-carboxylate + ATP + NH3 => 7-Cyano-7-deazaguanine + H2O + ADP + Phosphate + H+  (cytosol)
   Genes: prq:CYG50_11830

17. Molybdenum Cofactor Biosynthesis Protein 1 (rxn24829_c), EC 4.1.99.18
   H2O + GTP => 8-amino-2,12,12-trihydroxy-4,4a,5a,6,9,10,11,11a,12,12a-decahydro-[1,3,2]dioxaphosphinino[4',5':5,6]pyrano[3,2-g]pteridine 2-oxide + PPi + H+  (cytosol)
   Genes: prq:CYG50_10080